D-alanine biosynthesis in Methylobrevis pamukkalensis

Class: Amino-acid biosynthesis. Proteins placed by automatic annotation (unreviewed entries).

Sub-pathway: D-alanine from L-alanine
Step 1 of 1: alanine racemase (EC 5.1.1.1). Genes: alr (A6302_02350, A0A1E3H3D6)
  L-alanine = D-alanine [RHEA:20249]
